EMBL GEMs Paenibacillus macerans 8244: Central Metabolism
Organism: Paenibacillus macerans 8244
3 reactions and 6 genes.
The model file names no subsystems; reactions are grouped by the subsystem or pathway that their identifiers have in BiGG, VMH, KEGG or MetaCyc, so a group may be only a fragment of its pathway.

- H+ + NADPH + Succinic semialdehyde <=> Gamma-hydroxybutyrate + NADP+ in the cytosol. Gamma-hydroxybutyrate dehydrogenase (NADPH) (EC 1.1.1.-, 1.1.1.), encoded by DYE26_RS15080.
- Myo-Inositol + NAD+ => H+ + NADH + 2-Inosose in the cytosol. Inositol 2-dehydrogenase (EC 1.1.1.18), encoded by DYE26_RS24360 or DYE26_RS01660 or DYE26_RS11145 or iolG.
- Acetoacetate + Succinyl-CoA => Acetoacetyl-CoA + Succinate in the cytosol. 3-oxoacid CoA-transferase (Succinyl-CoA: acetoacetate) (EC 2.8.3.5), encoded by DYE26_RS00160.